# Starch and sucrose metabolism - Corynebacterium epidermidicanis
KEGG pathway cei00500
Organism: Corynebacterium epidermidicanis (Prokaryotes > Bacteria > Actinomycetota > Corynebacterium)
Genes are placed on KEGG's reference pathway by orthology. The organism may not use every step.
Class: Metabolism > Carbohydrate metabolism

Trehalose biosynthesis, D-glucose-1P => trehalose (module M00565, partly present)
1. D-Glucose 1-phosphate => ADP-glucose. ATP + D-Glucose 1-phosphate <=> Diphosphate + ADP-glucose (R00948, EC 2.7.7.27). Catalysed by glucose-1-phosphate adenylyltransferase: glgC (CEPID_04770).
2. ADP-glucose => Amylose. Reaction R02421. No gene is listed for this step.
3. Amylose <=> Starch (R02110, EC 2.4.1.18). Catalysed by 1,4-alpha-glucan branching enzyme: glgB (CEPID_05165).
4. Starch => Maltodextrin. Starch + n H2O <=> (n+1) Maltodextrin (R11261, EC 3.2.1.68). Catalysed by isoamylase: glgX (CEPID_08170).
5. Maltodextrin <=> 1-alpha-D-[(1->4)-alpha-D-Glucosyl](n-1)-alpha-D-glucopyranoside (R01824, EC 5.4.99.15). Catalysed by (1->4)-alpha-D-glucan 1-alpha-D-glucosylmutase: CEPID_08185.
6. 1-alpha-D-[(1->4)-alpha-D-Glucosyl](n-1)-alpha-D-glucopyranoside => alpha,alpha-Trehalose. 1-alpha-D-[(1->4)-alpha-D-Glucosyl](n-1)-alpha-D-glucopyranoside + H2O <=> alpha,alpha-Trehalose + Maltodextrin (R11256, EC 3.2.1.141). Catalysed by maltooligosyltrehalose trehalohydrolase: treZ (CEPID_08225).

Glycogen degradation, glycogen => glucose-6P (module M00855, partly present)
1. Starch => D-Glucose 1-phosphate. Starch + Orthophosphate <=> Amylose + D-Glucose 1-phosphate (R02111, EC 2.4.1.1). Catalysed by glycogen phosphorylase: glgP (CEPID_08050); 4-alpha-glucanotransferase: malQ (CEPID_08975).
2. D-Glucose 1-phosphate <=> D-Glucose 6-phosphate (R08639, EC 5.4.2.2). Catalysed by phosphoglucomutase: pgm (CEPID_10230).

Further reactions
  D-Glucose 1-phosphate => UDP-glucose. UTP + D-Glucose 1-phosphate <=> Diphosphate + UDP-glucose (R00289, EC 2.7.7.9). Catalysed by UTP--glucose-1-phosphate uridylyltransferase: galU2 (CEPID_04045).
  D-Glucose => D-Glucose 6-phosphate. ATP + D-Glucose <=> ADP + D-Glucose 6-phosphate (R00299, EC 2.7.1.2). Catalysed by glucokinase: CEPID_08465, CEPID_10015.
  D-Glucose 6-phosphate <=> D-Fructose 6-phosphate (R00771, EC 5.3.1.9). Catalysed by glucose-6-phosphate isomerase: pgi (CEPID_03855).
  UDP-glucose + D-Glucose 6-phosphate => alpha,alpha'-Trehalose 6-phosphate. UDP-glucose + alpha-D-Glucose 6-phosphate <=> UDP + alpha,alpha'-Trehalose 6-phosphate (R02737, EC 2.4.1.15). Catalysed by trehalose 6-phosphate synthase: otsA (CEPID_10595).
  alpha,alpha'-Trehalose 6-phosphate => alpha,alpha-Trehalose. alpha,alpha'-Trehalose 6-phosphate + H2O <=> alpha,alpha-Trehalose + Orthophosphate (R02778, EC 3.1.3.12). Catalysed by trehalose 6-phosphate phosphatase: CEPID_10605.
  D-Glucose 1-phosphate + ADP-glucose => alpha-Maltose 1-phosphate. ADP-glucose + D-Glucose 1-phosphate <=> ADP + alpha-Maltose 1-phosphate (R11530, EC 2.4.1.342). Catalysed by alpha-maltose-1-phosphate synthase: glgA (CEPID_04765).
  alpha-Maltose 1-phosphate => Amylose. alpha-Maltose 1-phosphate + Amylose(n) <=> Orthophosphate + Amylose(n+2) (R09994, EC 2.4.99.16). Catalysed by starch synthase (maltosyl-transferring): glgE (CEPID_05170).
  Starch <=> Dextrin + Maltose (R02112, EC 3.2.1.1, 3.2.1.133). Catalysed by cyclomaltodextrinase / maltogenic alpha-amylase / neopullulanase: CEPID_12025; maltose alpha-D-glucosyltransferase / alpha-amylase: treS (CEPID_08995).
  Maltose <=> alpha,alpha-Trehalose (R01557, EC 5.4.99.16). Catalysed by maltose alpha-D-glucosyltransferase / alpha-amylase: treS.
  Maltose => D-Glucose + Amylose. Amylose + n D-Glucose <=> n Maltose (R05196, EC 2.4.1.25). Catalysed by 4-alpha-glucanotransferase: malQ.
  Maltose => alpha-Maltose 1-phosphate. ATP + Maltose <=> ADP + alpha-Maltose 1-phosphate (R09945, EC 2.7.1.175). Catalysed by maltokinase: CEPID_09000.
  Cyclomaltodextrin => Maltodextrin. Cyclomaltodextrin + H2O <=> Maltodextrin (R03122, EC 3.2.1.54). Catalysed by cyclomaltodextrinase / maltogenic alpha-amylase / neopullulanase: CEPID_12025.
  Maltodextrin => Maltose. Maltodextrin + H2O <=> Maltose (R11262, EC 3.2.1.1, 3.2.1.133). Catalysed by cyclomaltodextrinase / maltogenic alpha-amylase / neopullulanase: CEPID_12025; maltose alpha-D-glucosyltransferase / alpha-amylase: treS.
  Sucrose => D-Glucose + D-Fructose. Sucrose + H2O <=> D-Fructose + D-Glucose (R00801, EC 3.2.1.26). Catalysed by beta-fructofuranosidase: scrB (CEPID_04760).
  Sucrose 6-phosphate => D-Fructose + D-Glucose 6-phosphate. Sucrose 6-phosphate + H2O <=> D-Fructose + D-Glucose 6-phosphate (R03921, EC 3.2.1.26). Catalysed by beta-fructofuranosidase: scrB.

Compounds on the reference map, across all species
UDP-glucose; D-Glucose; D-Fructose 6-phosphate; Sucrose; D-Glucose 6-phosphate; D-Fructose; D-Glucose 1-phosphate; Cellobiose; Maltose; Isomaltose; Starch; Dextran; GDP-glucose; ADP-glucose; CDP-glucose; beta-D-Glucose 1-phosphate; alpha,alpha'-Trehalose 6-phosphate; Amylose; Dextrin; Cellulose; beta-D-Glucoside; 1,3-beta-D-Glucan; Cyclomaltodextrin; alpha,alpha-Trehalose; alpha-D-Glucose 1,6-bisphosphate; Levanbiose; Cellodextrin; Maltodextrin; Sucrose 6'-phosphate; Maltose 6'-phosphate; (2,1-beta-D-Fructosyl)n; 6-Phospho-beta-D-glucosyl-(1,4)-D-glucose; 3-Ketosucrose; Levan; 1-alpha-D-[(1->4)-alpha-D-Glucosyl](n-1)-alpha-D-glucopyranoside; Sucrose 6-phosphate; alpha-Maltose 1-phosphate

Related pathways
  Glycolysis / Gluconeogenesis; Mycolic acid biosynthesis; Amino sugar and nucleotide sugar metabolism
